MapMan bin: Solute transport > carrier-mediated transport > CPA superfamily > CPA-2 family
Species: Aegilops tauschii
Database: MapMan bin assignment (PLAZA 5.0)
Identifier: 24.2.8.2
Parent bin: Solute transport > carrier-mediated transport > CPA superfamily
Child terms with annotated genes: Solute transport > carrier-mediated transport > CPA superfamily > CPA-2 family > proton:monovalent cation antiporter (CHX) (15); Solute transport > carrier-mediated transport > CPA superfamily > CPA-2 family > proton:potassium cation antiporter (KEA) (3)

Solute transport > carrier-mediated transport > CPA superfamily > CPA-2 family > proton:monovalent cation antiporter (CHX) (15):
AET6Gv20768900 AET5Gv21128900 AET2Gv21149900 AET5Gv20005400 AET4Gv20803100 AET6Gv21019200 AET5Gv20195700 AET1Gv20722100 AET5Gv20103000 AET3Gv20770400 AET1Gv20082100 AET1Gv20707800 AET1Gv20977200 AET5Gv20787000 AET5Gv20387200

Solute transport > carrier-mediated transport > CPA superfamily > CPA-2 family > proton:potassium cation antiporter (KEA) (3):
- AET4Gv20760900
- AET5Gv20098800
- AET7Gv20904900
